Organism: Dyadobacter luticola. Proteins placed by automatic annotation (unreviewed entries).

Member: 3-deoxy-8-phosphooctulonate synthase (EC 2.5.1.55). Genes: FEN17_11085 (A0A5R9KUZ1)
  D-arabinose 5-phosphate + phosphoenolpyruvate + H2O = 3-deoxy-alpha-D-manno-2-octulosonate-8-phosphate + phosphate [RHEA:14053]

Pathway: lipopolysaccharide biosynthesis (bacterial outer membrane biogenesis) in Dyadobacter luticola.
